One subsystem of EMBL GEMs Tenacibaculum dicentrarchi AY7486TD, a genome-scale metabolic model of Tenacibaculum dicentrarchi AY7486TD: 4 reactions and 2 genes.
The model file names no subsystems; reactions are grouped by the subsystem or pathway that their identifiers have in BiGG, VMH, KEGG or MetaCyc, so a group may be only a fragment of its pathway.

reaction | equation | compartment | EC | gene rule | PMID
Quinon:iron(III) oxidoreductase | 2 Fe3+ [extracellular space] + Ubiquinol [cytosol] -> 2 Fe2+ [extracellular space] + 2 H+ [extracellular space] + Ubiquinone [cytosol] | several | - | - | -
NADH dehydrogenase | 3 H+ [cytosol] + Nicotinamide adenine dinucleotide - reduced [cytosol] + Ubiquinone [cytosol] -> Nicotinamide adenine dinucleotide [cytosol] + 2 H+ [extracellular space] + Ubiquinol [cytosol] | several | - | WP_058884861.1 | -
Cytochrome b Cytochrome c electron transfer | Ferrocytochrome c C42H53FeN8O6S2 + Ferricytochrome c <-> Ferricytochrome b + Ferrocytochrome C | cytosol | - | WP_058884967.1 | -
Cytochrome b Menaquinone oxidoreductase | Menaquinol 8 [cytosol] + 2 Ferricytochrome b [cytosol] -> Menaquinone 8 [cytosol] + 2 H+ [periplasm] + 2 Ferrocytochrome c C42H53FeN8O6S2 [cytosol] | several | - | - | -

Genes: WP_058884967.1, WP_058884861.1

Subsystem: Energy Metabolism